A KEGG organism pathway
Organism: Waddlia chondrophila (Prokaryotes > Bacteria > Chlamydiota > Waddlia)
Derived from the reference map by orthology, which does not show that the pathway is active here.

## Reactions
Thiamin monophosphate => Thiamine. Thiamin monophosphate + H2O <=> Thiamine + Orthophosphate (R02135, EC 3.1.3.100). Catalysed by ribosome biogenesis GTPase / thiamine phosphate phosphatase: rsgA (wcw_1863).
Thiamine => Thiamin diphosphate. ATP + Thiamine <=> AMP + Thiamin diphosphate (R00619, EC 2.7.6.2). Catalysed by thiamine pyrophosphokinase: thiN (wcw_0317).
Thiamin diphosphate => Thiamin monophosphate. Thiamin diphosphate + H2O <=> Thiamin monophosphate + Orthophosphate (R00615, EC 3.6.1.-). Catalysed by ribosome biogenesis GTPase / thiamine phosphate phosphatase: rsgA.
Thiamin diphosphate => Thiamin triphosphate. Thiamin diphosphate + ADP <=> Thiamin triphosphate + AMP (R11319, EC 2.7.4.3). Catalysed by adenylate kinase: adk (wcw_1250).
[Enzyme]-cysteine + L-Cysteine => [Enzyme]-S-sulfanylcysteine. [Enzyme]-cysteine + L-Cysteine <=> [Enzyme]-S-sulfanylcysteine + L-Alanine (R07460, EC 2.8.1.7). Catalysed by cysteine desulfurase: nifS1 (wcw_0298), nifS3 (wcw_0948).

This pathway is Thiamine metabolism - Waddlia chondrophila.
KEGG pathway wch00730
Class: Metabolism > Metabolism of cofactors and vitamins
